2-deoxy-D-ribose 1-phosphate degradation in Acidipropionibacterium virtanenii

Class: Carbohydrate degradation. Proteins placed by automatic annotation (unreviewed entries).

Sub-pathway: D-glyceraldehyde 3-phosphate and acetaldehyde from 2-deoxy-alpha-D-ribose 1-phosphate
Step 2 of 2: deoxyribose-phosphate aldolase (EC 4.1.2.4). Genes: deoC (JS278_02618, A0A344UWV8)
  2-deoxy-D-ribose 5-phosphate = D-glyceraldehyde 3-phosphate + acetaldehyde [RHEA:12821]
